# Butanoate metabolism - Hydrogenimonas cancrithermarum
KEGG pathway hcj00650
Organism: Hydrogenimonas cancrithermarum (Prokaryotes > Bacteria > Campylobacterota > Hydrogenimonas)
The steps and any description are KEGG's general ones. This genome's genes are matched to them by orthology.
Class: Metabolism > Carbohydrate metabolism

Reactions:
- Succinate <=> Fumarate. Quinone + Succinate <=> Hydroquinone + Fumarate (R02164, EC 1.3.5.1). Catalysed by succinate dehydrogenase flavoprotein subunit: frdA_1 (HCR_01460); succinate dehydrogenase flavoprotein subunit: HCR_01440; succinate dehydrogenase iron-sulfur subunit: HCR_01430; succinate dehydrogenase cytochrome b subunit: HCR_01420; succinate dehydrogenase iron-sulfur subunit: frdB (HCR_01450); succinate dehydrogenase subunit C: frdC (HCR_01470).
- Pyruvate => (S)-2-Acetolactate. (S)-2-Acetolactate + CO2 <=> 2 Pyruvate (R00226, EC 2.2.1.6). Catalysed by acetolactate synthase I/II/III large subunit: ilvI (HCR_05110); acetolactate synthase I/III small subunit: ilvH (HCR_05100).
- Pyruvate => Acetyl-CoA. 2 Reduced ferredoxin + Acetyl-CoA + CO2 + 2 H+ <=> 2 Oxidized ferredoxin + Pyruvate + CoA (R01196, EC 1.2.7.1, 1.2.7.11). Catalysed by pyruvate ferredoxin oxidoreductase alpha subunit: porA (HCR_11110); pyruvate ferredoxin oxidoreductase beta subunit: HCR_11100; pyruvate ferredoxin oxidoreductase delta subunit: porD (HCR_11120); pyruvate ferredoxin oxidoreductase gamma subunit: HCR_11130; 2-oxoglutarate/2-oxoacid ferredoxin oxidoreductase subunit alpha: oorA (HCR_04750); 2-oxoglutarate/2-oxoacid ferredoxin oxidoreductase subunit beta: oorB (HCR_04740).
- Glutaconyl-1-CoA => Crotonoyl-CoA. Glutaconyl-1-CoA <=> Crotonoyl-CoA + CO2 (R03028, EC 1.3.8.6, 7.2.4.5). Catalysed by carboxybiotin decarboxylase: HCR_20930.
